Creatine biosynthesis in Liparis tanakae

Class: Amine and polyamine biosynthesis. Proteins placed by automatic annotation (unreviewed entries).

Sub-pathway: creatine from L-arginine and glycine
Step 1 of 2: glycine amidinotransferase (EC 2.1.4.1). Genes: gatm (EYF80_052650, A0A4Z2F8G3)
  L-arginine + glycine = guanidinoacetate + L-ornithine [RHEA:13201]
